Organism: Galdieria sulphuraria
Source: MapMan bin assignment (Mercator4 X4, Ensembl Plants 39)

Genes assigned to this bin (1):
- Gasu_25320 (mitochondrial ribosomal protein L23 precursor)

MapMan bin: Protein biosynthesis > organelle translation machineries > mitochondrial ribosome > large subunit proteome > mtRPL23 component
Identifier: 17.6.1.1.21
Parent bin: Protein biosynthesis > organelle translation machineries > mitochondrial ribosome > large subunit proteome
